Organism: Medicago truncatula
Source: MapMan bin assignment (PLAZA 5.0)

Genes assigned to this bin (3):
- Medtr4g026950
- Medtr5g015370
- Medtr5g078090

MapMan bin: External stimuli response > virus > tobamovirus multiplication > small GTPase (ARL8)
Identifier: 26.11.2.4
Parent bin: External stimuli response > virus > tobamovirus multiplication
